MapMan bin: Cell wall organisation > cellulose > cellulose synthase complex (CSC) > CSC assembly > regulatory protein (STELLO)
Species: Elaeis guineensis
Database: MapMan bin assignment (PLAZA 5.0)
Identifier: 21.1.1.2.1
Parent bin: Cell wall organisation > cellulose > cellulose synthase complex (CSC) > CSC assembly

Genes assigned to this bin (2):
- p5.00_sc00030_p0118
- p5.00_sc00032_p0018
